A KEGG organism pathway
Organism: Botrytis cinerea (gray mold) (Eukaryotes > Fungi > Ascomycetes > Leotiomycetes)
Derived from the reference map by orthology, which does not show that the pathway is active here.

## Reaction sequence 1
1. Acetyl-CoA <=> Acetoacetyl-CoA. 2 Acetyl-CoA <=> CoA + Acetoacetyl-CoA (R00238, EC 2.3.1.9). Catalysed by acetyl-CoA C-acetyltransferase: BCIN_06g05400, BCIN_05g07430.
2. Acetoacetyl-CoA + Acetyl-CoA => (S)-3-Hydroxy-3-methylglutaryl-CoA. (S)-3-Hydroxy-3-methylglutaryl-CoA + CoA <=> Acetyl-CoA + H2O + Acetoacetyl-CoA (R01978, EC 2.3.3.10). Catalysed by hydroxymethylglutaryl-CoA synthase: BCIN_04g04450, BCIN_11g00330.
3. (S)-3-Hydroxy-3-methylglutaryl-CoA => (R)-Mevalonate. (R)-Mevalonate + CoA + 2 NADP+ <=> (S)-3-Hydroxy-3-methylglutaryl-CoA + 2 NADPH + 2 H+ (R02082, EC 1.1.1.34). Catalysed by hydroxymethylglutaryl-CoA reductase (NADPH): BCIN_05g03150.
4. (R)-Mevalonate => (R)-5-Phosphomevalonate. ATP + (R)-Mevalonate <=> ADP + (R)-5-Phosphomevalonate (R02245, EC 2.7.1.36). Catalysed by mevalonate kinase: BCIN_05g03770.
5. (R)-5-Phosphomevalonate => (R)-5-Diphosphomevalonate. ATP + (R)-5-Phosphomevalonate <=> ADP + (R)-5-Diphosphomevalonate (R03245, EC 2.7.4.2). Catalysed by phosphomevalonate kinase: Bcerg8 (BCIN_12g04570).
6. (R)-5-Diphosphomevalonate => Isopentenyl diphosphate. ATP + (R)-5-Diphosphomevalonate <=> ADP + Orthophosphate + Isopentenyl diphosphate + CO2 (R01121, EC 4.1.1.33). Catalysed by diphosphomevalonate decarboxylase: Bcmvd1 (BCIN_04g01890).
7. Isopentenyl diphosphate <=> Dimethylallyl diphosphate (R01123, EC 5.3.3.2). Catalysed by isopentenyl-diphosphate Delta-isomerase: Bcidi1 (BCIN_12g01780).

## Reaction sequence 2
1. Dimethylallyl diphosphate + Isopentenyl diphosphate => Geranyl diphosphate. Dimethylallyl diphosphate + Isopentenyl diphosphate <=> Diphosphate + Geranyl diphosphate (R01658, EC 2.5.1.1). Catalysed by farnesyl diphosphate synthase: BCIN_15g03120; geranylgeranyl diphosphate synthase, type III: BCIN_14g01170.
2. Geranyl diphosphate + Isopentenyl diphosphate => trans,trans-Farnesyl diphosphate. Geranyl diphosphate + Isopentenyl diphosphate <=> Diphosphate + trans,trans-Farnesyl diphosphate (R02003, EC 2.5.1.10). Catalysed by farnesyl diphosphate synthase: BCIN_15g03120; geranylgeranyl diphosphate synthase, type III: BCIN_14g01170.
3. trans,trans-Farnesyl diphosphate + Isopentenyl diphosphate => Geranylgeranyl diphosphate. trans,trans-Farnesyl diphosphate + Isopentenyl diphosphate <=> Diphosphate + Geranylgeranyl diphosphate (R02061, EC 2.5.1.29). Catalysed by geranylgeranyl diphosphate synthase, type III: BCIN_14g01170.

## Further reactions
- trans-Anhydromevalonate 5-phosphate => Isopentenyl phosphate. trans-Anhydromevalonate 5-phosphate <=> Isopentenyl phosphate + CO2 (R12895, EC 4.1.1.126). Catalysed by flavin prenyltransferase: BCIN_15g05160.
- trans,trans-Farnesyl diphosphate => ditrans,polycis-Polyprenyl diphosphate. trans,trans-Farnesyl diphosphate + n Isopentenyl diphosphate <=> ditrans,polycis-Polyprenyl diphosphate + n Diphosphate (R05556, EC 2.5.1.87). Catalysed by ditrans,polycis-polyprenyl diphosphate synthase: Bcrer2 (BCIN_05g03890); dehydrodolichyl diphosphate syntase complex subunit NUS1: Bcnus1 (BCIN_02g03370).
- trans,trans-Farnesyl diphosphate => all-trans-Hexaprenyl diphosphate. trans,trans-Farnesyl diphosphate + 3 Isopentenyl diphosphate <=> all-trans-Hexaprenyl diphosphate + 3 Diphosphate (R09245, EC 2.5.1.83). Catalysed by hexaprenyl diphosphate synthase: Bccoq1 (BCIN_02g05540).
- trans,trans-Farnesyl diphosphate => S-Farnesyl protein. trans,trans-Farnesyl diphosphate + Protein-cysteine <=> S-Farnesyl protein + Diphosphate (R09844, EC 2.5.1.58). Catalysed by protein farnesyltransferase subunit beta: Bcram1 (BCIN_03g06350); protein farnesyltransferase/geranylgeranyltransferase type-1 subunit alpha: BCIN_05g03760.
- S-Farnesyl protein => Protein C-terminal S-farnesyl-L-cysteine. S-Farnesyl protein + H2O <=> Protein C-terminal S-farnesyl-L-cysteine + Peptide (R09845, EC 3.4.24.84). Catalysed by STE24 endopeptidase: Bcmep (BCIN_05g03830); intramembrane prenyl-peptidase: Bcrce1 (BCIN_03g04260).
- Protein C-terminal S-farnesyl-L-cysteine => Protein C-terminal S-farnesyl-L-cysteine methyl ester. S-Adenosyl-L-methionine + Protein C-terminal S-farnesyl-L-cysteine <=> S-Adenosyl-L-homocysteine + Protein C-terminal S-farnesyl-L-cysteine methyl ester (R04496, EC 2.1.1.100). Catalysed by protein-S-isoprenylcysteine O-methyltransferase: BCIN_16g01230.
- Farnesylcysteine => 2-trans,6-trans-Farnesal. Farnesylcysteine + Oxygen + H2O <=> 2-trans,6-trans-Farnesal + L-Cysteine + Hydrogen peroxide (R09562, EC 1.8.3.5, 1.8.3.6). Catalysed by prenylcysteine oxidase / farnesylcysteine lyase: BCIN_15g00860, BCIN_15g04470.
- Geranylgeranyl diphosphate => all-trans-Hexaprenyl diphosphate. Geranylgeranyl diphosphate + 2 Isopentenyl diphosphate <=> all-trans-Hexaprenyl diphosphate + 2 Diphosphate (R09246, EC 2.5.1.82). Catalysed by hexaprenyl diphosphate synthase: Bccoq1.

This pathway is Terpenoid backbone biosynthesis - Botrytis cinerea (gray mold).
KEGG pathway bfu00900
Class: Metabolism > Metabolism of terpenoids and polyketides

Terpenoids, also known as isoprenoids, are a large class of natural products consisting of isoprene (C5) units. There are two biosynthetic pathways, the mevalonate pathway and the non-mevalonate pathway or the MEP/DOXP pathway, for the terpenoid building blocks: isopentenyl diphosphate (IPP) and dimethylallyl diphosphate (DMAPP). The action of prenyltransferases then generates higher-order building blocks: geranyl diphosphate (GPP), farsenyl diphosphate (FPP), and geranylgeranyl diphosphate (GGPP), which are the precursors of monoterpenoids (C10), sesquiterpenoids (C15), and diterpenoids (C20), respectively. Condensation of these building blocks gives rise to the precursors of sterols (C30) and carotenoids (C40). The MEP/DOXP pathway is absent in higher animals and fungi, but in green plants the MEP/DOXP and mevalonate pathways co-exist in separate cellular compartments. The MEP/DOXP pathway, operating in the plastids, is responsible for the formation of essential oil monoterpenes and linalyl acetate, some sesquiterpenes, diterpenes, and carotenoids and phytol. The mevalonate pathway, operating in the cytosol, gives rise to triterpenes, sterols, and most sesquiterpenes.

## Modules complete in this genome
- C10-C20 isoprenoid biosynthesis, non-plant eukaryotes (M00367)
- C5 isoprenoid biosynthesis, mevalonate pathway (M00095)
